Organism: Fonsecaea multimorphosa CBS 102226. Proteins placed by automatic annotation (unreviewed entries).

Sub-pathway: L-glutamate from L-proline
Step 2 of 2: L-glutamate gamma-semialdehyde dehydrogenase (EC 1.2.1.88). Genes: Z520_08893 (A0A0D2IE21)
  L-glutamate 5-semialdehyde + NAD(+) + H2O = L-glutamate + NADH + 2 H(+) [RHEA:30235]

Pathway: L-proline degradation into L-glutamate (amino-acid degradation) in Fonsecaea multimorphosa CBS 102226.
